DNA replication - Psychrobacter cryohalolentis
KEGG pathway pcr03030
Organism: Psychrobacter cryohalolentis (Prokaryotes > Bacteria > other Gammaproteobacteria > Psychrobacter)
Genes are placed on KEGG's reference pathway by orthology. The organism may not use every step.
Class: Genetic Information Processing > Replication and repair

[Genes]
  Pcryo_0437: Exonuclease [K02342; EC 2.7.7.7]
  Pcryo_0855: DNA polymerase III, epsilon subunit [K14159; EC 3.1.26.4, 2.7.7.7]
  Pcryo_1214: DNA polymerase III, alpha subunit [K02337; EC 2.7.7.7]
  Pcryo_1407: DNA polymerase III, gamma subunit / DNA polymerase III, tau subunit [K02343; EC 2.7.7.7]
  Pcryo_1065: DNA polymerase III, delta prime subunit [K02341; EC 2.7.7.7]
  Pcryo_0564: DNA polymerase III, delta subunit [K02340; EC 2.7.7.7]
  Pcryo_0050: putative DNA polymerase III, chi subunit [K02339; EC 2.7.7.7]
  Pcryo_0004: DNA polymerase III, beta subunit [K02338; EC 2.7.7.7]
  Pcryo_1459: primary replicative DNA helicase [K02314; EC 5.6.2.3]
  Pcryo_1125: DNA primase [K02316; EC 2.7.7.101]
  Pcryo_1958: single-strand binding protein [K03111]
  Pcryo_1505: RNase HII [K03470; EC 3.1.26.4]
  Pcryo_0419: DNA polymerase I [K02335; EC 2.7.7.7]
  Pcryo_0351: DNA ligase, NAD-dependent [K01972; EC 6.5.1.2]
